One subsystem of EMBL GEMs Kitasatospora cheerisanensis KCTC 2395, a genome-scale metabolic model of Kitasatospora cheerisanensis KCTC 2395: 4 reactions and 2 genes.
The model file names no subsystems; reactions are grouped by the subsystem or pathway that their identifiers have in BiGG, VMH, KEGG or MetaCyc, so a group may be only a fragment of its pathway.

reaction | equation | compartment | EC | gene rule | PMID
3-hydroxyacyl-CoA dehydratase (3-hydroxyisobutyryl-CoA) (mitochondria) | H2O + 2-Methylprop-2-enoyl-CoA → (S)-3-Hydroxyisobutyryl-CoA | cytosol | 4.2.1.17 | - | -
2 Methylprop 2 enoyl CoA  2 Methylbut 2 enoyl CoA | H2O + Trans-2-Methylbut-2-enoyl-CoA ⇌ (S)-3-Hydroxy-2-methylbutyryl-CoA | cytosol | 4.2.1.17 | WP_051652638.1 or WP_051653485.1 | -
3 hydroxyacyl CoA dehydrogenase  2 Methylacetoacetyl CoA | NAD+ + (S)-3-Hydroxy-2-methylbutyryl-CoA ⇌ H+ + NADH + 2-Methyl-3-acetoacetyl-CoA | cytosol | 1.1.1.35 | - | -
2-Methylacetyl-CoA thiolase | CoA + 2-Methyl-3-acetoacetyl-CoA → Acetyl-CoA + Propanoyl-CoA | cytosol | 2.3.1.9 | - | -

Subsystem: Valine, leucine and isoleucine degradation